A KEGG organism pathway
Organism: Nocardia yamanashiensis (Prokaryotes > Bacteria > Actinomycetota > Nocardia)
Derived from the reference map by orthology, which does not show that the pathway is active here.

Reaction sequence 1
(1) Acetyl-CoA + Oxaloacetate <=> Citrate. Citrate + CoA <=> Acetyl-CoA + H2O + Oxaloacetate (R00351, EC 2.3.3.1, 2.3.3.5). Catalysed by citrate synthase: LTV02_01080, LTV02_27920, LTV02_27935.
(2) Citrate <=> Isocitrate. Citrate <=> cis-Aconitate + H2O (R01325, EC 4.2.1.3). Catalysed by aconitate hydratase: LTV02_08775. Then: Isocitrate <=> cis-Aconitate + H2O (R01900, EC 4.2.1.3). Catalysed by aconitate hydratase: LTV02_08775. Alternatively: Citrate <=> Isocitrate (R01324, EC 4.2.1.3). Catalysed by aconitate hydratase: LTV02_08775.
(3) Isocitrate => 2-Oxoglutarate. Isocitrate + NADP+ <=> Oxalosuccinate + NADPH + H+ (R01899, EC 1.1.1.42). Catalysed by isocitrate dehydrogenase: LTV02_26250. Then: Oxalosuccinate <=> 2-Oxoglutarate + CO2 (R00268, EC 1.1.1.42). Catalysed by isocitrate dehydrogenase: LTV02_26250. Alternatively: Isocitrate + NADP+ <=> 2-Oxoglutarate + CO2 + NADPH + H+ (R00267, EC 1.1.1.42). Catalysed by isocitrate dehydrogenase: LTV02_26250.
(4) 2-Oxoglutarate + Enzyme N6-(lipoyl)lysine => [Dihydrolipoyllysine-residue succinyltransferase] S-succinyldihydrolipoyllysine. 2-Oxoglutarate + Thiamin diphosphate <=> 3-Carboxy-1-hydroxypropyl-ThPP + CO2 (R00621, EC 1.2.4.2). Catalysed by multifunctional 2-oxoglutarate metabolism enzyme: LTV02_20965. Then: 3-Carboxy-1-hydroxypropyl-ThPP + Enzyme N6-(lipoyl)lysine <=> [Dihydrolipoyllysine-residue succinyltransferase] S-succinyldihydrolipoyllysine + Thiamin diphosphate (R03316, EC 1.2.4.2). Catalysed by multifunctional 2-oxoglutarate metabolism enzyme: LTV02_20965. Alternatively: 2-Oxoglutarate + Enzyme N6-(lipoyl)lysine <=> [Dihydrolipoyllysine-residue succinyltransferase] S-succinyldihydrolipoyllysine + CO2 (R01700, EC 1.2.4.2). Catalysed by multifunctional 2-oxoglutarate metabolism enzyme: LTV02_20965.
(5) [Dihydrolipoyllysine-residue succinyltransferase] S-succinyldihydrolipoyllysine <=> Succinyl-CoA + Enzyme N6-(dihydrolipoyl)lysine. Succinyl-CoA + Enzyme N6-(dihydrolipoyl)lysine <=> CoA + [Dihydrolipoyllysine-residue succinyltransferase] S-succinyldihydrolipoyllysine (R02570, EC 2.3.1.61). Catalysed by multifunctional 2-oxoglutarate metabolism enzyme: LTV02_20965.
(6) Enzyme N6-(dihydrolipoyl)lysine <=> Enzyme N6-(lipoyl)lysine. Enzyme N6-(dihydrolipoyl)lysine + NAD+ <=> Enzyme N6-(lipoyl)lysine + NADH + H+ (R07618, EC 1.8.1.4). Catalysed by dihydrolipoyl dehydrogenase: lpdA (LTV02_25175).
* Alternative to steps 4-5: 2-Oxoglutarate <=> Succinyl-CoA. 2 Reduced ferredoxin + Succinyl-CoA + CO2 + 2 H+ <=> 2 Oxidized ferredoxin + 2-Oxoglutarate + CoA (R01197, EC 1.2.7.11, 1.2.7.3). Catalysed by 2-oxoglutarate/2-oxoacid ferredoxin oxidoreductase subunit alpha: LTV02_06395; 2-oxoglutarate/2-oxoacid ferredoxin oxidoreductase subunit beta: LTV02_06400.
(7) Succinyl-CoA <=> Succinate. ATP + Succinate + CoA <=> ADP + Orthophosphate + Succinyl-CoA (R00405, EC 6.2.1.5). Catalysed by succinyl-CoA synthetase alpha subunit: sucD (LTV02_23325); succinyl-CoA synthetase beta subunit: sucC (LTV02_23330).
(8) Succinate <=> Fumarate. Quinone + Succinate <=> Hydroquinone + Fumarate (R02164, EC 1.3.5.1). Catalysed by succinate dehydrogenase flavoprotein subunit: LTV02_12310, sdhA (LTV02_26050), LTV02_32015; succinate dehydrogenase iron-sulfur subunit: LTV02_26055, LTV02_32010; succinate dehydrogenase cytochrome b subunit: sdhC (LTV02_26040); succinate dehydrogenase membrane anchor subunit: LTV02_26045.
(9) Fumarate <=> (S)-Malate. (S)-Malate <=> Fumarate + H2O (R01082, EC 4.2.1.2). Catalysed by fumarate hydratase, class I: LTV02_13825; fumarate hydratase, class II: LTV02_21645.
(10) (S)-Malate => Oxaloacetate. (S)-Malate + NAD+ <=> Oxaloacetate + NADH + H+ (R00342, EC 1.1.1.37). Catalysed by malate dehydrogenase: LTV02_06360. Alternatively: (S)-Malate + Quinone <=> Oxaloacetate + Hydroquinone (R00361, EC 1.1.5.4). Catalysed by malate dehydrogenase (quinone): mqo (LTV02_01850), mqo (LTV02_10435), mqo (LTV02_24165).

Reaction sequence 2
(1) Pyruvate + Thiamin diphosphate => 2-(alpha-Hydroxyethyl)thiamine diphosphate. Pyruvate + Thiamin diphosphate <=> 2-(alpha-Hydroxyethyl)thiamine diphosphate + CO2 (R00014, EC 1.2.4.1). Catalysed by pyruvate dehydrogenase E1 component: aceE (LTV02_18050).
(2) 2-(alpha-Hydroxyethyl)thiamine diphosphate + Enzyme N6-(lipoyl)lysine <=> [Dihydrolipoyllysine-residue acetyltransferase] S-acetyldihydrolipoyllysine + Thiamin diphosphate (R03270, EC 1.2.4.1). Catalysed by pyruvate dehydrogenase E1 component: aceE.
(3) [Dihydrolipoyllysine-residue acetyltransferase] S-acetyldihydrolipoyllysine <=> Acetyl-CoA + Enzyme N6-(dihydrolipoyl)lysine. Acetyl-CoA + Enzyme N6-(dihydrolipoyl)lysine <=> CoA + [Dihydrolipoyllysine-residue acetyltransferase] S-acetyldihydrolipoyllysine (R02569, EC 2.3.1.12). Catalysed by pyruvate dehydrogenase E2 component (dihydrolipoyllysine-residue acetyltransferase): sucB (LTV02_17390).
* Alternative to steps 1-3: Pyruvate => Acetyl-CoA. Pyruvate + CoA + NAD+ <=> Acetyl-CoA + CO2 + NADH + H+ (R00209, EC 1.2.1.104). Catalysed by pyruvate dehydrogenase E1 component: aceE; dihydrolipoyl dehydrogenase: lpdA; pyruvate dehydrogenase E2 component (dihydrolipoyllysine-residue acetyltransferase): sucB. Alternatively: 2 Reduced ferredoxin + Acetyl-CoA + CO2 + 2 H+ <=> 2 Oxidized ferredoxin + Pyruvate + CoA (R01196, EC 1.2.7.11). Catalysed by 2-oxoglutarate/2-oxoacid ferredoxin oxidoreductase subunit alpha: LTV02_06395; 2-oxoglutarate/2-oxoacid ferredoxin oxidoreductase subunit beta: LTV02_06400.
(4) Enzyme N6-(dihydrolipoyl)lysine <=> Enzyme N6-(lipoyl)lysine. Reaction R07618 (lpdA), as in step 6 of reaction sequence 1.

Further reactions
* Oxaloacetate => Phosphoenolpyruvate. GTP + Oxaloacetate <=> GDP + Phosphoenolpyruvate + CO2 (R00431, EC 4.1.1.32). Catalysed by phosphoenolpyruvate carboxykinase (GTP): LTV02_11740, LTV02_32735.
* Oxaloacetate => Phosphoenolpyruvate. ITP + Oxaloacetate <=> IDP + Phosphoenolpyruvate + CO2 (R00726, EC 4.1.1.32). Catalysed by phosphoenolpyruvate carboxykinase (GTP): LTV02_11740, LTV02_32735.
* Pyruvate => Oxaloacetate. ATP + Pyruvate + HCO3- <=> ADP + Orthophosphate + Oxaloacetate (R00344, EC 6.4.1.1). Catalysed by pyruvate carboxylase: LTV02_01100.

Compounds on the reference map, across all species
Pyruvate; Acetyl-CoA; 2-Oxoglutarate; Oxaloacetate; Succinate; Thiamin diphosphate; Phosphoenolpyruvate; Succinyl-CoA; Fumarate; (S)-Malate; Citrate; Isocitrate; cis-Aconitate; 2-(alpha-Hydroxyethyl)thiamine diphosphate; Oxalosuccinate; 3-Carboxy-1-hydroxypropyl-ThPP; Enzyme N6-(lipoyl)lysine; Enzyme N6-(dihydrolipoyl)lysine; [Dihydrolipoyllysine-residue succinyltransferase] S-succinyldihydrolipoyllysine; [Dihydrolipoyllysine-residue acetyltransferase] S-acetyldihydrolipoyllysine

Name of this pathway: Citrate cycle (TCA cycle) - Nocardia yamanashiensis
KEGG pathway nya00020
Class: Metabolism > Carbohydrate metabolism

The citrate cycle (TCA cycle, Krebs cycle) is an important aerobic pathway for the final steps of the oxidation of carbohydrates and fatty acids. The cycle starts with acetyl-CoA, the activated form of acetate, derived from glycolysis and pyruvate oxidation for carbohydrates and from beta oxidation of fatty acids. The two-carbon acetyl group in acetyl-CoA is transferred to the four-carbon compound of oxaloacetate to form the six-carbon compound of citrate. In a series of reactions two carbons in citrate are oxidized to CO2 and the reaction pathway supplies NADH for use in the oxidative phosphorylation and other metabolic processes. The pathway also supplies important precursor metabolites including 2-oxoglutarate. At the end of the cycle the remaining four-carbon part is transformed back to oxaloacetate. According to the genome sequence data, many organisms seem to lack genes for the full cycle, but contain genes for specific segments.

Modules complete in this genome
* Citrate cycle, first carbon oxidation, oxaloacetate => 2-oxoglutarate (M00010)
* Citrate cycle, second carbon oxidation, 2-oxoglutarate => oxaloacetate (M00011)
* Gluconeogenesis, oxaloacetate => fructose-6P (M00003)
* Citrate cycle (TCA cycle, Krebs cycle) (M00009)
* Pyruvate oxidation, pyruvate => acetyl-CoA (M00307)
* Methylcitrate cycle (M00982)

Related pathways
* Glycolysis / Gluconeogenesis; Ascorbate and aldarate metabolism; Fatty acid biosynthesis; Fatty acid degradation; Oxidative phosphorylation; Arginine biosynthesis; Alanine, aspartate and glutamate metabolism; Valine, leucine and isoleucine degradation; Tyrosine metabolism; D-Amino acid metabolism; Glyoxylate and dicarboxylate metabolism
